One subsystem of Flavobacterium_frigidarium_A8_bc54_testmultiplegenomes (TheMEMOLab/SalmonMicrobialGenomeAtlas_SMGA), a genome-scale metabolic model of Flavobacterium frigidarium: 4 reactions and 12 genes.

reaction | equation | compartment | EC | gene rule | PMID
6, 7-Dihydropteridine Reductase | 6,7-dihydrobiopterin + H+ + NADH => NAD+ + 5,6,7,8-tetrahydrobiopterin | cytosol | 1.5.1.34 | Flavobacterium_frigidarium_A8_bc54__testmultiplegenomes.RAST.CDS.3785 or Flavobacterium_frigidarium_A8_bc54__testmultiplegenomes.RAST.CDS.2636 or Flavobacterium_frigidarium_A8_bc54__testmultiplegenomes.RAST.CDS.2635 or Flavobacterium_frigidarium_A8_bc54__testmultiplegenomes.RAST.CDS.2977 or Flavobacterium_frigidarium_A8_bc54__testmultiplegenomes.RAST.CDS.2880 or Flavobacterium_frigidarium_A8_bc54__testmultiplegenomes.RAST.CDS.3813 | -
GTP Cyclohydrolase I | GTP + H2O => 7,8-dihydroneopterin 3-triphosphate(4-) + Formate + H+ | cytosol | 3.5.4.16 | Flavobacterium_frigidarium_A8_bc54__testmultiplegenomes.RAST.CDS.3647 or Flavobacterium_frigidarium_A8_bc54__testmultiplegenomes.RAST.CDS.3648 or Flavobacterium_frigidarium_A8_bc54__testmultiplegenomes.RAST.CDS.2022 or Flavobacterium_frigidarium_A8_bc54__testmultiplegenomes.RAST.CDS.2023 or Flavobacterium_frigidarium_A8_bc54__testmultiplegenomes.RAST.CDS.2097 | -
6-Pyruvoyltetrahydropterin Synthase | 7,8-dihydroneopterin 3-triphosphate(4-) => 6-pyruvoyl-5,6,7,8-tetrahydropterin + triphosphate(5-) | cytosol | 4.2.3.12 | Flavobacterium_frigidarium_A8_bc54__testmultiplegenomes.RAST.CDS.1805 | -
NADPH:6, 7-Dihydropteridine Oxidoreductase Ec:1.5.1.34 | 6,7-dihydrobiopterin + H+ + NADPH => NADP+ + 5,6,7,8-tetrahydrobiopterin | cytosol | - | Flavobacterium_frigidarium_A8_bc54__testmultiplegenomes.RAST.CDS.2635 or Flavobacterium_frigidarium_A8_bc54__testmultiplegenomes.RAST.CDS.3785 or Flavobacterium_frigidarium_A8_bc54__testmultiplegenomes.RAST.CDS.2636 or Flavobacterium_frigidarium_A8_bc54__testmultiplegenomes.RAST.CDS.2977 or Flavobacterium_frigidarium_A8_bc54__testmultiplegenomes.RAST.CDS.2880 or Flavobacterium_frigidarium_A8_bc54__testmultiplegenomes.RAST.CDS.3813 | -

Subsystem: Tetrahydrobiopterin metabolism